Organism: Methanotorris formicicus Mc-S-70. Proteins placed by automatic annotation (unreviewed entries).

Sub-pathway: dUMP from dCTP
Step 1 of 1: dCTP deaminase (dUMP-forming) (EC 3.5.4.30). Genes: dcd (MetfoDRAFT_1930, H1L1K6)
  dCTP + 2 H2O = dUMP + NH4(+) + diphosphate [RHEA:19205]

Pathway: dUMP biosynthesis (pyrimidine metabolism) in Methanotorris formicicus Mc-S-70.
